Clusters of the STRING functional association network
Organism: Acidithiobacillus thiooxidans
Each line gives the genes, then the name.

ndhC, nuoB_1, nqo5, nuoD, nqo2, nuoF_1 -> Quinone
nuoN_2, nuoM_2, nuoK, nuoJ_2, nuoI_2, nuoH_2, nuoH_3, nuoG, nuoF_2, NuoE -> Quinone binding
nuoN_2, nuoM_2, nuoI_2, nuoH_2, nuoH_3 -> NADH dehydrogenase, and NADH-quinone oxidoreductase, chain I
A6P07_03970, A6M23_08480, GCA_002079865_01817, qcrB, fdx_2 -> Mixed, incl. NAD-dependent epimerase/dehydratase, and 4Fe-4S binding domain
A6P07_05215, cyoC_1, cyoB_1, cyoA_1, GCA_002079865_01301, cyoC_2, cyoB_2, cyoA_2 -> Oxidoreductase activity, acting on a heme group of donors
rpmI, rplT, rplY, rpmE, rpsT, rplL, rplA, rplU, rpmA, rpsI, rplM, rpmF, rpmG, rpmB, rpsR, rpsF, rplS, rpsP -> Ribosome
hycG_1, hycE_1, nuoM_3, A6M23_02460, hycD_1, hyfB_1, hycD_2, A6M23_01250, hyfB_2, hycE_2, hycG_2, hyfB_3 -> Formate metabolic process, and NADH dehydrogenase (ubiquinone) activity
hycD_2, hyfB_2, hycE_2, hycG_2, hyfB_3 -> Mixed, incl. [NiFe]-hydrogenase, large subunit, and NADH:ubiquinone oxidoreductase
rpmI, rplT, rplL, rplA, rplU, rpmA, rpsI, rplM, rpmF, rpsR, rpsF, rplS, rpsP -> Ribosome
hycG_1, hycE_1, nuoM_3, hycD_1, hyfB_1 -> Mixed, incl. [NiFe]-hydrogenase, large subunit, and NADH:ubiquinone oxidoreductase-like, 20kDa subunit
GCA_002079865_00507, cmpR_5, nuoL_2, GCA_002079865_00510, GCA_002079865_00511, GCA_002079865_00512 -> Mixed, incl. NADH-Ubiquinone oxidoreductase (complex I), chain 5 N-terminus, and LysR substrate binding domain
rplL, rplA, rplU, rpmA, rpsI, rplM, rplS, rpsP -> Ribosome
Ndufaf7, spxA, ccsB_1, ccsA_1, A6M23_04505, ccsA_2, ccsB_2, A6M23_12600, A6M23_15045, resA_3, A6P07_03495, mutS2_3, GlcD-3, GCA_002079865_03234, GCA_002079865_03379, A6M23_16960, A6M23_16955, A6M23_11190, alaC, A6M23_11170, pepF1, A6M23_17215, A6M23_17210, ccsA_3 -> Mixed, incl. Cytochrome complex assembly, and FAD binding
ccsB_1, ccsA_1, A6M23_04505, ccsA_2, ccsB_2, A6M23_12600, A6M23_15045, resA_3, A6P07_03495, mutS2_3, GlcD-3, GCA_002079865_03234, ccsA_3 -> Mixed, incl. Cytochrome complex assembly, and FAD binding
ccsB_1, ccsA_1, A6M23_04505, ccsA_2, ccsB_2, A6M23_12600, ccsA_3 -> Cytochrome complex assembly, and Transmembrane helix
Ndufaf7, spxA, A6M23_11190, alaC, A6M23_11170 -> Mixed, incl. Phosphoglycerate mutase activity, and Aminotransferase class I and II
bfr_1, bfd, lspA, ribF, A6M23_00220, murJ, cmpR_7, cbbL, cbbS, A6M23_00195, A6M23_00190, eutN, A6M23_00180, csoS1A, csoS1C, bfr_2, A6M23_00155, soj_4, A6M23_00145, NorD, nuoL_4, A6P07_14455, A6M23_15030, nirQ_2, A6M23_15050, yvdM, hcaT, cfxP, A6M23_02480, nirQ_3, cbbM, cmpR_10 -> Mixed, incl. Carbon fixation, and Bacterioferritin
A6M23_00195, A6M23_00190, eutN, A6M23_00180, csoS1A, csoS1C, A6M23_00155, soj_4, A6M23_00145, NorD, nuoL_4, A6P07_14455, A6M23_15030, nirQ_2, A6M23_15050 -> Mixed, incl. Bacterial microcompartment, and Diol metabolic process
NorD, nuoL_4, A6P07_14455, A6M23_15030, nirQ_2 -> Mixed, incl. Von Willebrand factor, type A, and AAA domain (dynein-related subfamily)
eutN, A6M23_00180, csoS1A, csoS1C, A6M23_15050 -> Bacterial microcompartment
lspA, ribF, A6M23_00220, murJ, cmpR_7, cbbL, cbbS, yvdM, hcaT, cfxP, A6M23_02480, nirQ_3, cbbM, cmpR_10 -> Mixed, incl. Photosynthesis, dark reaction, and Carbohydrate derivative transport
cbbL, cbbS, cfxP, A6M23_02480, nirQ_3, cbbM -> Photosynthesis, dark reaction, and Von Willebrand factor, type A
lspA, ribF, A6M23_00220, murJ, cmpR_7 -> Mixed, incl. Carbohydrate derivative transmembrane transporter activity, and Aspartic-type peptidase activity
irrE, GCA_002079865_00756, hydA, Unknown-2, GCA_002079865_01170, GCA_002079865_01171, hybD, GCA_002079865_01173, GCA_002079865_01174, GCA_002079865_01175, GCA_002079865_01176, nfuA, GCA_002079865_01178, hypF, hybG, hypD, hypE, hypA, hypB -> Mixed, incl. Nickel cation binding, and ATPase complex
hydA, Unknown-2, hybD, GCA_002079865_01174, GCA_002079865_01176, nfuA, GCA_002079865_01178, hypF, hybG, hypD, hypE, hypA, hypB -> Mixed, incl. Nickel cation binding, and ATPase complex
hypF, hybG, hypD, hypE, hypA, hypB -> ATPase complex, and Nickel cation binding
hydA, Unknown-2, hybD, GCA_002079865_01174, nfuA, GCA_002079865_01178 -> Mixed, incl. Ferredoxin hydrogenase activity, and NifU-like domain
mltF_3, A6M23_17320, A6P07_16725, apbC, hmoB -> Mixed, incl. Fe-S cluster assembly domain superfamily, and Dimeric alpha-beta barrel
cheD, cheR, cheW, trg, cheA_1, rsbV, cheY_1, mcp3, GCA_002079865_00477, motB_1, A6P07_03625, yoaH, cheV, mcpH, fprA_2, A6M23_10000, cheA_2, A6M23_09990, cheY_2, motB_2, flgA, flgB, flgC, flgD, flgE, flgF, flgG, flgH, flgI, flgJ, flgK, flgL, fliC_1, fliC_2, fliC_3, A6M23_14940, fliS, fliE, fliF, fliG, fliH, fliI, A6M23_14995, fliK, fliM, fliN, fliO, fliP, fliQ, FliR, flhB_1, flhA_2, flhF, ylxH, fliA, pomA, A6M23_15230, A6M23_15235, motA, motB_3 -> Flagellar assembly, and Taxis
cheD, cheR, cheW, trg, cheA_1, rsbV, cheY_1, mcp3, GCA_002079865_00477, motB_1, motB_2, flgA, flgB, flgC, flgD, flgE, flgF, flgG, flgH, flgI, flgJ, flgK, flgL, fliC_1, fliC_2, fliC_3, A6M23_14940, fliS, fliE, fliF, fliG, fliH, fliI, A6M23_14995, fliK, fliM, fliN, fliO, fliP, fliQ, FliR, flhB_1, flhA_2, flhF, ylxH, fliA, pomA, A6M23_15230, A6M23_15235, motA, motB_3 -> Flagellar assembly, and Taxis
motB_2, flgA, flgB, flgC, flgD, flgE, flgF, flgG, flgH, flgI, flgJ, flgK, flgL, fliC_3, A6M23_14940, fliS, fliE, fliF, fliG, fliH, fliI, A6M23_14995, fliK, fliM, fliN, fliO, fliP, fliQ, FliR, flhB_1, flhA_2, flhF, ylxH, fliA, pomA, A6M23_15235, motA, motB_3 -> Flagellar assembly
flgA, flgB, flgC, flgD, flgE, flgF, flgG, flgH, flgI, flgJ, flgK, flgL, fliC_3, A6M23_14940, fliS, fliE, fliF, fliG, fliH, fliI, A6M23_14995, fliK, fliM, fliN, fliO, fliP, fliQ, FliR, flhB_1, flhA_2, A6M23_15235 -> Flagellar assembly
flgA, flgB, flgC, flgD, flgE, flgF, flgG, flgH, flgI, flgJ, fliE, fliF, fliG, fliH, fliI, A6M23_14995, fliK, fliM, fliN, fliO, fliP, fliQ, FliR, flhB_1, flhA_2, A6M23_15235 -> Flagellar assembly
flgA, flgB, flgC, flgD, flgE, flgF, flgG, flgH, flgI, flgJ, fliE, fliK, fliM, fliO, A6M23_15235 -> Bacterial-type flagellum basal body, and Bacterial-type flagellum assembly
flgB, flgC, flgD, flgE, fliE -> Flagellar basal body rod protein, conserved site, and Cytoskeletal motor activity
flgA, flgJ, fliK, fliM, fliO, A6M23_15235 -> Bacterial-type flagellum assembly, and SpoA-like superfamily
fliF, fliG, fliH, fliI, A6M23_14995, fliN, fliP, fliQ, FliR, flhB_1, flhA_2 -> Cytoskeletal motor activity, and Bacterial flagellum protein export
fliN, fliP, fliQ, FliR, flhB_1, flhA_2 -> Bacterial flagellum protein export, and SpoA-like superfamily
fliF, fliG, fliH, fliI, A6M23_14995 -> Cytoskeletal motor activity
flgK, flgL, fliC_3, A6M23_14940, fliS -> Bacterial-type flagellum hook, and Flagellar protein FliS
